Citrate Immunometabolism Pathway (SMP0124912)

Organism: Homo sapiens
Category: Metabolite Pathway / Metabolic

Reactions among these elements:
1. NADH => NAD; catalysed by Malate dehydrogenase, cytoplasmic (MDH1)
2. Citrate => Acetyl-CoA; catalysed by ATP-citrate synthase (ACLY)
3. Acetyl-CoA + Adenosine triphosphate + Hydrogen carbonate <=> Adenosine diphosphate + Pyrophosphate + Malonyl-CoA; catalysed by Pyruvate carboxylase, mitochondrial
4. Acetyl-CoA => Malonyl-CoA; catalysed by Acetyl-CoA carboxylase 1 (ACACA)
5. Oxaloacetate + NADH + Hydrogen Ion => Malate  + NAD; catalysed by Malate dehydrogenase, cytoplasmic
6. Quinone + Succinic acid <=> Hydroquinone + Fumaric acid; catalysed by Succinate dehydrogenase [ubiquinone] flavoprotein subunit, mitochondrial
7. Citric acid <=> cis-Aconitic acid + Water; catalysed by Aconitate hydratase, mitochondrial (ACO2)
8. cis-Aconitic acid + Water <=> Isocitric acid; catalysed by Aconitate hydratase, mitochondrial (ACO2)
9. Isocitric acid + NAD => Oxoglutaric acid + Carbon dioxide + NADH + Hydrogen Ion; catalysed by Isocitrate dehydrogenase (IDH3A, IDH3B, IDH3G)
10. Oxoglutaric acid + NAD + Coenzyme A => Succinyl-CoA + NADH + Hydrogen Ion + Carbon dioxide; catalysed by Oxoglutarate dehydrogenase complex (DHTKD1, DLST, DLD)
11. Carbon dioxide + Oxoglutaric acid => Citric acid; catalysed by Aconitate hydratase, mitochondrial (ACO2)
12. Citric acid => Isocitric acid; catalysed by Aconitate hydratase, mitochondrial (ACO2)

Proteins:
Glyceraldehyde-3-phosphate dehydrogenase (GAPDH, P04406); Tumor necrosis factor (TNF, P01375); Solute carrier family 2, facilitated glucose transporter member 2 (SLC2A2, P11168); Pyruvate carboxylase, mitochondrial (PC, P11498); Tricarboxylate transport protein, mitochondrial (SLC25A1, P53007); Voltage-dependent anion-selective channel protein 1 (VDAC1, P21796); Aconitate hydratase, mitochondrial (ACO2, Q99798); Malate dehydrogenase, mitochondrial (MDH2, P40926); Fumarate hydratase, mitochondrial (FH, P07954); Succinyl-CoA ligase [ADP/GDP-forming] subunit alpha, mitochondrial (SUCLG1, P53597); Succinyl-CoA ligase [GDP-forming] subunit beta, mitochondrial (SUCLG2, Q96I99); Probable 2-oxoglutarate dehydrogenase E1 component DHKTD1, mitochondrial (DHTKD1, Q96HY7); Dihydrolipoyllysine-residue succinyltransferase component of 2-oxoglutarate dehydrogenase complex, mitochondrial (DLST, P36957); Dihydrolipoyl dehydrogenase, mitochondrial (DLD, P09622); Isocitrate dehydrogenase [NAD] subunit alpha, mitochondrial (IDH3A, P50213); Isocitrate dehydrogenase [NAD] subunit beta, mitochondrial (IDH3B, O43837); Isocitrate dehydrogenase [NAD] subunit gamma, mitochondrial (IDH3G, P51553); Pyruvate dehydrogenase E1 component subunit alpha, somatic form, mitochondrial (PDHA1, P08559); Dihydrolipoyllysine-residue acetyltransferase component of pyruvate dehydrogenase complex, mitochondrial (DLAT, P10515); Succinate dehydrogenase [ubiquinone] flavoprotein subunit, mitochondrial (SDHA, P31040); Succinate dehydrogenase [ubiquinone] iron-sulfur subunit, mitochondrial (SDHB, P21912); Succinate dehydrogenase cytochrome b560 subunit, mitochondrial (SDHC, Q99643); Succinate dehydrogenase [ubiquinone] cytochrome b small subunit, mitochondrial (SDHD, O14521); ATP-citrate synthase (ACLY, P53396); Acetyl-CoA carboxylase 1 (ACACA, Q13085); Fatty acid synthase (FASN, P49327); Malate dehydrogenase, cytoplasmic (MDH1, P40925); NADP-dependent malic enzyme (ME1, P48163); Nitric oxide synthase, inducible (NOS2, P35228); NADPH oxidase 4 (NOX4, Q9NPH5); Interleukin-6 (IL6, P05231); Interleukin-10 (IL10, P22301); Pyruvate dehydrogenase E1 component subunit beta, mitochondrial (PDHB, P11177); Citrate synthase; Decarboxylase 

Genes in the diagram:
VDAC2

Compounds and other labels in the diagram:
2Fe-2S; 4Fe-4S; Acetyl-CoA; Activation; Adenosine diphosphate; Adenosine triphosphate; Biotin; Carbon dioxide; cis-Aconitic acid; Citrate; Citric acid; Citrulline; Coenzyme A; Cytokine; D-Glucose; Differentiation; FAD; Fatty acid; Flavin Mononucleotide; Fumaric acid; Hydrogen carbonate; Hydrogen Ion; Hydroquinone; Isocitric acid; Itaconic acid; L-Arginine; Lipoamide; Macrophage; Magnesium; Malate ; Malonyl-CoA; Manganese; NAD; NADH; NADP; NADPH; Nitric oxide; Oxaloacetate; Oxoglutaric acid; Oxygen; Phosphate; Prostaglandin E2; Protein; Pyruvate; Quinone; Succinic acid; Succinyl-CoA; Tetrahydrobiopterin; Thiamine pyrophosphate; Water

References:
PMID 29459863, PMID 9630632, PMID 22405087, PMID 15461802, PMID 27989324, PMID 14702039, PMID 12853948, PMID 11865300